# Acidaminococcus intestini D21

Carbohydrate-active enzymes of this genome, by CAZy family (locus or protein name [GenBank protein]).
Taxonomy ID: 187327
Lineage: cellular organisms; Bacteria; Bacillati; Bacillota; Negativicutes; Acidaminococcales; Acidaminococcaceae; Acidaminococcus
Glycoside Hydrolases (GH) in 5 proteins; GlycosylTransferases (GT) in 25 proteins; Carbohydrate Esterases (CE) in 2 proteins; Carbohydrate-Binding Modules (CBM) in 1 proteins

GH18
  NQ562_08920 [UWN54710.1]
  NQ562_07290 [UWN54403.1]
GH23
  NQ562_09030 [UWN54730.1]
GH170
  NQ562_10065 [UWN54914.1]
GHnc
  NQ562_04755 [UWN55963.1]
GT2
  NQ562_04790 [UWN55969.1]
  NQ562_09370 [UWN54792.1]
  NQ562_06425 [UWN54244.1]
  NQ562_06455 [UWN54250.1]
  NQ562_06400 [UWN54240.1]
  NQ562_06615 [UWN54278.1]
  NQ562_05695 [UWN54103.1]
  NQ562_07300 [UWN54405.1]
GT8
  NQ562_01580 [UWN55364.1]
  NQ562_01605 [UWN55369.1]
GT9
  NQ562_07200 (WaaC) [UWN54385.1]
  NQ562_07195 [UWN54384.1]
GT19
  NQ562_03115 (LpxB) [UWN55654.1]
GT25
  NQ562_01590 [UWN55366.1]
GT26
  NQ562_05680 [UWN54100.1]
GT28
  NQ562_04430 (MurG) [UWN55902.1]
GT30
  NQ562_03125 (LpxK) [UWN55656.1]
GT51
  NQ562_08980 [UWN54722.1]
  NQ562_06880 [UWN54330.1]
GT111
  NQ562_06500 [UWN54259.1]
GT119
  NQ562_01040 (RodA) [UWN55262.1]
  NQ562_00575 [UWN55171.1]
GT121
  NQ562_01585 [UWN55365.1]
  NQ562_02855 [UWN55602.1]
GT131
  NQ562_06460 [UWN54251.1]
CE9
  NQ562_10080 (NagA) [UWN54917.1]
CE11
  NQ562_07955 (LpxC) [UWN54529.1]
CBM50
  NQ562_00610 [UWN55178.1]